# Pavir.7KG006800 targets

Organism: Panicum virgatum
Source: PlantRegMap

Genes with the motif in their promoter (1121):
Pavir.1KG014700, Pavir.1KG028900, Pavir.1KG034100, Pavir.1KG052600, Pavir.1KG065000, Pavir.1KG080700, Pavir.1KG092100, Pavir.1KG092300, Pavir.1KG098800, Pavir.1KG101000, Pavir.1KG102700, Pavir.1KG124300, Pavir.1KG129600, Pavir.1KG135900, Pavir.1KG145700, Pavir.1KG146900, Pavir.1KG167500, Pavir.1KG170600, Pavir.1KG197400, Pavir.1KG221700, Pavir.1KG221800, Pavir.1KG225000, Pavir.1KG230900, Pavir.1KG244600, Pavir.1KG253100,
Pavir.1KG274200, Pavir.1KG284500, Pavir.1KG289500, Pavir.1KG322700, Pavir.1KG324000, Pavir.1KG340300, Pavir.1KG350600, Pavir.1KG369800, Pavir.1KG393600, Pavir.1KG408500, Pavir.1KG429300, Pavir.1KG432100, Pavir.1KG441300, Pavir.1KG441800, Pavir.1KG451800, Pavir.1KG457600, Pavir.1KG458100, Pavir.1KG469400, Pavir.1KG474500, Pavir.1KG497900, Pavir.1KG498900, Pavir.1KG507600, Pavir.1KG534600, Pavir.1KG536000, Pavir.1NG014700,
Pavir.1NG017300, Pavir.1NG030200, Pavir.1NG050300, Pavir.1NG050400, Pavir.1NG050500, Pavir.1NG056500, Pavir.1NG089000, Pavir.1NG096000, Pavir.1NG096600, Pavir.1NG108500, Pavir.1NG116300, Pavir.1NG128700, Pavir.1NG137400, Pavir.1NG160500, Pavir.1NG163500, Pavir.1NG163800, Pavir.1NG172200, Pavir.1NG178700, Pavir.1NG198500, Pavir.1NG206300, Pavir.1NG215700, Pavir.1NG218200, Pavir.1NG218300, Pavir.1NG218400, Pavir.1NG218800,
Pavir.1NG219900, Pavir.1NG220700, Pavir.1NG221000, Pavir.1NG221700, Pavir.1NG221900, Pavir.1NG222900, Pavir.1NG224000, Pavir.1NG225300, Pavir.1NG231500, Pavir.1NG234800, Pavir.1NG237800, Pavir.1NG238200, Pavir.1NG240000, Pavir.1NG260100, Pavir.1NG277700, Pavir.1NG277800, Pavir.1NG295500, Pavir.1NG308500, Pavir.1NG323200, Pavir.1NG325100, Pavir.1NG333900, Pavir.1NG343400, Pavir.1NG352100, Pavir.1NG360800, Pavir.1NG364100,
Pavir.1NG364200, Pavir.1NG370600, Pavir.1NG371700, Pavir.1NG374800, Pavir.1NG384000, Pavir.1NG391800, Pavir.1NG395800, Pavir.1NG396700, Pavir.1NG406300, Pavir.1NG407100, Pavir.1NG407900, Pavir.1NG423800, Pavir.1NG425800, Pavir.1NG427600, Pavir.1NG430800, Pavir.1NG433900, Pavir.1NG457000, Pavir.1NG491700, Pavir.1NG499200, Pavir.1NG509400, Pavir.1NG533800, Pavir.1NG533900, Pavir.1NG538100, Pavir.1NG546500, Pavir.1NG551000,
Pavir.1NG557600, Pavir.2KG006400, Pavir.2KG009800, Pavir.2KG014600, Pavir.2KG025500, Pavir.2KG025800, Pavir.2KG038500, Pavir.2KG041700, Pavir.2KG042200, Pavir.2KG042400, Pavir.2KG047500, Pavir.2KG050100, Pavir.2KG067300, Pavir.2KG070200, Pavir.2KG072300, Pavir.2KG077400, Pavir.2KG089600, Pavir.2KG090000, Pavir.2KG090500, Pavir.2KG097400, Pavir.2KG105600, Pavir.2KG135100, Pavir.2KG142000, Pavir.2KG144100, Pavir.2KG155600,
Pavir.2KG164700, Pavir.2KG166300, Pavir.2KG174500, Pavir.2KG199900, Pavir.2KG247700, Pavir.2KG254900, Pavir.2KG255400, Pavir.2KG260000, Pavir.2KG265400, Pavir.2KG279400, Pavir.2KG298900, Pavir.2KG304700, Pavir.2KG304800, Pavir.2KG306800, Pavir.2KG323500, Pavir.2KG334500, Pavir.2KG362600, Pavir.2KG368500, Pavir.2KG374200, Pavir.2KG379200, Pavir.2KG395500, Pavir.2KG395700, Pavir.2KG396900, Pavir.2KG398000, Pavir.2KG412200,
Pavir.2KG418800, Pavir.2KG425600, Pavir.2KG439100, Pavir.2KG456100, Pavir.2KG457600, Pavir.2KG467700, Pavir.2KG471600, Pavir.2KG472400, Pavir.2KG479300, Pavir.2KG488300, Pavir.2KG488400, Pavir.2KG493700, Pavir.2KG497700, Pavir.2KG502400, Pavir.2KG502800, Pavir.2KG508900, Pavir.2KG514100, Pavir.2KG523900, Pavir.2KG547400, Pavir.2KG548300, Pavir.2KG549100, Pavir.2KG557500, Pavir.2KG566200, Pavir.2KG566700, Pavir.2KG567800,
Pavir.2KG580900, Pavir.2KG581800, Pavir.2KG581900, Pavir.2NG020800, Pavir.2NG044600, Pavir.2NG045300, Pavir.2NG051700, Pavir.2NG052800, Pavir.2NG070400, Pavir.2NG083700, Pavir.2NG087400, Pavir.2NG093800, Pavir.2NG100300, Pavir.2NG102600, Pavir.2NG104800, Pavir.2NG115600, Pavir.2NG116600, Pavir.2NG123600, Pavir.2NG149800, Pavir.2NG154700, Pavir.2NG161200, Pavir.2NG205500, Pavir.2NG212900, Pavir.2NG216700, Pavir.2NG226900,
Pavir.2NG232500, Pavir.2NG235500, Pavir.2NG237700, Pavir.2NG243700, Pavir.2NG264500, Pavir.2NG282700, Pavir.2NG302300, Pavir.2NG314400, Pavir.2NG314800, Pavir.2NG314900, Pavir.2NG318600, Pavir.2NG331600, Pavir.2NG337300, Pavir.2NG339500, Pavir.2NG353500, Pavir.2NG356600, Pavir.2NG364000, Pavir.2NG367300, Pavir.2NG368800, Pavir.2NG376800, Pavir.2NG383100, Pavir.2NG384800, Pavir.2NG387300, Pavir.2NG388500, Pavir.2NG414200,
Pavir.2NG431900, Pavir.2NG437800, Pavir.2NG444400, Pavir.2NG448800, Pavir.2NG451200, Pavir.2NG462100, Pavir.2NG462400, Pavir.2NG470400, Pavir.2NG481700, Pavir.2NG485700, Pavir.2NG485800, Pavir.2NG491700, Pavir.2NG509800, Pavir.2NG512200, Pavir.2NG525400, Pavir.2NG531100, Pavir.2NG548200, Pavir.2NG549500, Pavir.2NG557400, Pavir.2NG562000, Pavir.2NG570200, Pavir.2NG573600, Pavir.2NG575300, Pavir.2NG583500, Pavir.2NG593800,
Pavir.2NG593900, Pavir.2NG602500, Pavir.2NG617500, Pavir.2NG637200, Pavir.2NG643000, Pavir.3KG016700, Pavir.3KG021400, Pavir.3KG022200, Pavir.3KG028700, Pavir.3KG050100, Pavir.3KG054700, Pavir.3KG069700, Pavir.3KG075600, Pavir.3KG078200, Pavir.3KG078300, Pavir.3KG082700, Pavir.3KG084200, Pavir.3KG086900, Pavir.3KG094300, Pavir.3KG118900, Pavir.3KG155700, Pavir.3KG160100, Pavir.3KG174600, Pavir.3KG180800, Pavir.3KG181500,
Pavir.3KG192600, Pavir.3KG200000, Pavir.3KG205000, Pavir.3KG241600, Pavir.3KG241700, Pavir.3KG244700, Pavir.3KG270800, Pavir.3KG278000, Pavir.3KG289300, Pavir.3KG290700, Pavir.3KG290800, Pavir.3KG313200, Pavir.3KG314900, Pavir.3KG318100, Pavir.3KG318200, Pavir.3KG322600, Pavir.3KG325300, Pavir.3KG328800, Pavir.3KG337500, Pavir.3KG394000, Pavir.3KG435100, Pavir.3KG436800, Pavir.3KG454000, Pavir.3KG457700, Pavir.3KG459900,
Pavir.3KG467300, Pavir.3KG469000, Pavir.3KG473700, Pavir.3KG479300, Pavir.3KG508800, Pavir.3KG515400, Pavir.3KG527300, Pavir.3KG551600, Pavir.3KG560400, Pavir.3NG012400, Pavir.3NG017500, Pavir.3NG034900, Pavir.3NG037900, Pavir.3NG045100, Pavir.3NG052000, Pavir.3NG060800, Pavir.3NG065500, Pavir.3NG065600, Pavir.3NG076200, Pavir.3NG077400, Pavir.3NG094700, Pavir.3NG111500, Pavir.3NG115500, Pavir.3NG117200, Pavir.3NG175300,
Pavir.3NG186200, Pavir.3NG186400, Pavir.3NG186700, Pavir.3NG235300, Pavir.3NG253200, Pavir.3NG270300, Pavir.3NG276200, Pavir.3NG288700, Pavir.3NG291300, Pavir.3NG291900, Pavir.3NG307500, Pavir.3NG316600, Pavir.4KG015500, Pavir.4KG015900, Pavir.4KG032100, Pavir.4KG074700, Pavir.4KG077500, Pavir.4KG077600, Pavir.4KG080100, Pavir.4KG080900, Pavir.4KG084000, Pavir.4KG095600, Pavir.4KG098500, Pavir.4KG104600, Pavir.4KG118500,
Pavir.4KG127500, Pavir.4KG146900, Pavir.4KG153300, Pavir.4KG168800, Pavir.4KG172400, Pavir.4KG175800, Pavir.4KG180000, Pavir.4KG186800, Pavir.4KG187100, Pavir.4KG189400, Pavir.4KG190300, Pavir.4KG201500, Pavir.4KG212600, Pavir.4KG214400, Pavir.4KG230100, Pavir.4KG258300, Pavir.4KG268800, Pavir.4KG277800, Pavir.4KG282700, Pavir.4KG313400, Pavir.4KG325900, Pavir.4KG341300, Pavir.4KG358900, Pavir.4KG364000, Pavir.4KG395200,
Pavir.4KG398100, Pavir.4KG404600, Pavir.4KG409400, Pavir.4NG017300, Pavir.4NG023200, Pavir.4NG041400, Pavir.4NG078000, Pavir.4NG079200, Pavir.4NG096400, Pavir.4NG097300, Pavir.4NG099200, Pavir.4NG126600, Pavir.4NG129000, Pavir.4NG135100, Pavir.4NG157500, Pavir.4NG164300, Pavir.4NG168100, Pavir.4NG169400, Pavir.4NG177200, Pavir.4NG185000, Pavir.4NG197500, Pavir.4NG199300, Pavir.4NG205400, Pavir.4NG206400, Pavir.4NG208500,
Pavir.4NG232200, Pavir.4NG246300, Pavir.4NG253700, Pavir.4NG261100, Pavir.4NG272300, Pavir.4NG276000, Pavir.4NG278600, Pavir.4NG280800, Pavir.4NG293600, Pavir.4NG304900, Pavir.4NG326000, Pavir.4NG326100, Pavir.4NG335300, Pavir.4NG336100, Pavir.4NG341800, Pavir.5KG007100, Pavir.5KG010500, Pavir.5KG020200, Pavir.5KG023300, Pavir.5KG024600, Pavir.5KG035900, Pavir.5KG041400, Pavir.5KG042900, Pavir.5KG046100, Pavir.5KG056300,
Pavir.5KG058700, Pavir.5KG065600, Pavir.5KG069500, Pavir.5KG081600, Pavir.5KG081700, Pavir.5KG085500, Pavir.5KG087000, Pavir.5KG091300, Pavir.5KG094800, Pavir.5KG096800, Pavir.5KG109700, Pavir.5KG127900, Pavir.5KG146000, Pavir.5KG158600, Pavir.5KG162800, Pavir.5KG168800, Pavir.5KG168900, Pavir.5KG179900, Pavir.5KG208200, Pavir.5KG209300, Pavir.5KG215400, Pavir.5KG236100, Pavir.5KG257600, Pavir.5KG270500, Pavir.5KG293100,
Pavir.5KG332600, Pavir.5KG334400, Pavir.5KG336000, Pavir.5KG342700, Pavir.5KG355200, Pavir.5KG357100, Pavir.5KG364200, Pavir.5KG368600, Pavir.5KG371800, Pavir.5KG381200, Pavir.5KG396300, Pavir.5KG407000, Pavir.5KG410200, Pavir.5KG421700, Pavir.5KG457400, Pavir.5KG481400, Pavir.5KG498500, Pavir.5KG498800, Pavir.5KG520800, Pavir.5KG526500, Pavir.5KG546700, Pavir.5KG564900, Pavir.5KG570200, Pavir.5KG572600, Pavir.5KG574800,
Pavir.5KG576900, Pavir.5KG577500, Pavir.5KG579200, Pavir.5KG582600, Pavir.5KG595400, Pavir.5KG600200, Pavir.5KG611900, Pavir.5KG627500, Pavir.5KG633200, Pavir.5KG665900, Pavir.5KG669900, Pavir.5KG671400, Pavir.5KG681200, Pavir.5KG688300, Pavir.5KG691200, Pavir.5KG707200, Pavir.5KG707400, Pavir.5KG718800, Pavir.5KG730500, Pavir.5KG735100, Pavir.5KG742800, Pavir.5KG744100, Pavir.5KG746400, Pavir.5KG764600, Pavir.5KG777600,
Pavir.5NG001100, Pavir.5NG007700, Pavir.5NG008600, Pavir.5NG021200, Pavir.5NG037600, Pavir.5NG038200, Pavir.5NG048300, Pavir.5NG050000, Pavir.5NG054700, Pavir.5NG062300, Pavir.5NG066100, Pavir.5NG072400, Pavir.5NG072600, Pavir.5NG113800, Pavir.5NG124100, Pavir.5NG132500, Pavir.5NG135100, Pavir.5NG145300, Pavir.5NG145400, Pavir.5NG146900, Pavir.5NG147300, Pavir.5NG147800, Pavir.5NG158800, Pavir.5NG188900, Pavir.5NG225100,
Pavir.5NG241500, Pavir.5NG245200, Pavir.5NG316300, Pavir.5NG329500, Pavir.5NG342900, Pavir.5NG356300, Pavir.5NG371200, Pavir.5NG373000, Pavir.5NG375000, Pavir.5NG384100, Pavir.5NG396000, Pavir.5NG396200, Pavir.5NG446500, Pavir.5NG446600, Pavir.5NG465900, Pavir.5NG480200, Pavir.5NG481300, Pavir.5NG526700, Pavir.5NG533600, Pavir.5NG533700, Pavir.5NG535200, Pavir.5NG539100, Pavir.5NG541000, Pavir.5NG543900, Pavir.5NG547100,
Pavir.5NG548800, Pavir.5NG549900, Pavir.5NG556200, Pavir.5NG561800, Pavir.5NG570900, Pavir.5NG575000, Pavir.5NG580000, Pavir.5NG596500, Pavir.5NG597800, Pavir.5NG598400, Pavir.5NG599200, Pavir.5NG607700, Pavir.5NG610300, Pavir.5NG612600, Pavir.5NG612900, Pavir.5NG614200, Pavir.5NG623100, Pavir.5NG629900, Pavir.5NG631400, Pavir.6KG013200, Pavir.6KG016700, Pavir.6KG017300, Pavir.6KG063600, Pavir.6KG101400, Pavir.6KG132700,
Pavir.6KG149800, Pavir.6KG157900, Pavir.6KG175900, Pavir.6KG191700, Pavir.6KG202700, Pavir.6KG203000, Pavir.6KG234200, Pavir.6KG248900, Pavir.6KG250700, Pavir.6KG258200, Pavir.6KG270500, Pavir.6KG279600, Pavir.6KG284200, Pavir.6KG290200, Pavir.6KG290900, Pavir.6KG300700, Pavir.6KG305900, Pavir.6KG316700, Pavir.6KG323700, Pavir.6KG333300, Pavir.6KG333900, Pavir.6KG345600, Pavir.6KG348200, Pavir.6KG351800, Pavir.6KG353100,
Pavir.6KG366500, Pavir.6KG372300, Pavir.6KG378400, Pavir.6KG381500, Pavir.6KG393700, Pavir.6KG416300, Pavir.6KG416400, Pavir.6NG006300, Pavir.6NG008300, Pavir.6NG015000, Pavir.6NG019700, Pavir.6NG024200, Pavir.6NG024500, Pavir.6NG032300, Pavir.6NG038600, Pavir.6NG040100, Pavir.6NG062400, Pavir.6NG065000, Pavir.6NG076000, Pavir.6NG091800, Pavir.6NG122000, Pavir.6NG122100, Pavir.6NG138300, Pavir.6NG146700, Pavir.6NG147100,
Pavir.6NG154400, Pavir.6NG155900, Pavir.6NG165000, Pavir.6NG188900, Pavir.6NG196700, Pavir.6NG204900, Pavir.6NG205000, Pavir.6NG236400, Pavir.6NG239800, Pavir.6NG249300, Pavir.6NG269200, Pavir.6NG274200, Pavir.6NG275400, Pavir.6NG275500, Pavir.6NG282600, Pavir.6NG287300, Pavir.6NG295800, Pavir.6NG298800, Pavir.6NG311100, Pavir.6NG323200, Pavir.6NG328500, Pavir.6NG334700, Pavir.6NG337000, Pavir.6NG339700, Pavir.6NG345200,
Pavir.6NG350000, Pavir.6NG351300, Pavir.6NG367800, Pavir.7KG005400, Pavir.7KG064200, Pavir.7KG064900, Pavir.7KG068700, Pavir.7KG072800, Pavir.7KG080500, Pavir.7KG098600, Pavir.7KG104000, Pavir.7KG109600, Pavir.7KG112300, Pavir.7KG115000, Pavir.7KG135600, Pavir.7KG140300, Pavir.7KG153200, Pavir.7KG156200, Pavir.7KG158200, Pavir.7KG165500, Pavir.7KG167000, Pavir.7KG184500, Pavir.7KG186800, Pavir.7KG192700, Pavir.7KG194700,
Pavir.7KG211300, Pavir.7KG211400, Pavir.7KG218500, Pavir.7KG221900, Pavir.7KG223800, Pavir.7KG230000, Pavir.7KG231200, Pavir.7KG236500, Pavir.7KG245500, Pavir.7KG253100, Pavir.7KG259100, Pavir.7KG261500, Pavir.7KG262800, Pavir.7KG265600, Pavir.7KG273500, Pavir.7KG285900, Pavir.7KG299600, Pavir.7KG307400, Pavir.7KG317700, Pavir.7KG320300, Pavir.7KG322500, Pavir.7KG332300, Pavir.7KG335100, Pavir.7KG352700, Pavir.7KG367400,
Pavir.7KG367500, Pavir.7KG377000, Pavir.7KG384000, Pavir.7KG391400, Pavir.7KG397900, Pavir.7KG399200, Pavir.7KG405500, Pavir.7KG405600, Pavir.7KG415900, Pavir.7KG420600, Pavir.7KG422800, Pavir.7KG428400, Pavir.7NG003000, Pavir.7NG004800, Pavir.7NG011500, Pavir.7NG029600, Pavir.7NG076900, Pavir.7NG080600, Pavir.7NG094500, Pavir.7NG121600, Pavir.7NG127300, Pavir.7NG197700, Pavir.7NG210300, Pavir.7NG219600, Pavir.7NG221000,
Pavir.7NG226900, Pavir.7NG227000, Pavir.7NG233100, Pavir.7NG240500, Pavir.7NG249500, Pavir.7NG256300, Pavir.7NG268400, Pavir.7NG281900, Pavir.7NG293500, Pavir.7NG295800, Pavir.7NG296400, Pavir.7NG298100, Pavir.7NG312100, Pavir.7NG314200, Pavir.7NG314300, Pavir.7NG317500, Pavir.7NG326600, Pavir.7NG342800, Pavir.7NG342900, Pavir.7NG344700, Pavir.7NG353400, Pavir.7NG369200, Pavir.7NG369300, Pavir.7NG376600, Pavir.7NG388500,
Pavir.7NG390600, Pavir.7NG392700, Pavir.7NG402000, Pavir.7NG405100, Pavir.7NG434200, Pavir.7NG439800, Pavir.8KG000200, Pavir.8KG008800, Pavir.8KG030300, Pavir.8KG042600, Pavir.8KG051200, Pavir.8KG052000, Pavir.8KG080100, Pavir.8KG080300, Pavir.8KG088000, Pavir.8KG124800, Pavir.8KG137500, Pavir.8KG139400, Pavir.8KG147900, Pavir.8KG152400, Pavir.8KG180800, Pavir.8KG191700, Pavir.8KG191900, Pavir.8KG192300, Pavir.8KG194700,
Pavir.8KG197900, Pavir.8KG205000, Pavir.8KG205700, Pavir.8KG212000, Pavir.8KG215500, Pavir.8KG229800, Pavir.8KG238500, Pavir.8KG256200, Pavir.8KG264600, Pavir.8KG268600, Pavir.8KG278400, Pavir.8KG291100, Pavir.8KG295700, Pavir.8KG302000, Pavir.8KG306000, Pavir.8KG320400, Pavir.8KG321800, Pavir.8KG333800, Pavir.8KG341900, Pavir.8KG355000, Pavir.8KG366200, Pavir.8KG390800, Pavir.8KG396600, Pavir.8NG007000, Pavir.8NG011000,
Pavir.8NG019700, Pavir.8NG038100, Pavir.8NG057500, Pavir.8NG065700, Pavir.8NG072000, Pavir.8NG073200, Pavir.8NG091800, Pavir.8NG094600, Pavir.8NG096900, Pavir.8NG102300, Pavir.8NG103700, Pavir.8NG124100, Pavir.8NG143400, Pavir.8NG143500, Pavir.8NG153300, Pavir.8NG158000, Pavir.8NG160200, Pavir.8NG168500, Pavir.8NG168600, Pavir.8NG182200, Pavir.8NG269300, Pavir.8NG275300, Pavir.8NG325500, Pavir.8NG326900, Pavir.8NG340600,
Pavir.8NG341500, Pavir.8NG350900, Pavir.9KG012200, Pavir.9KG016400, Pavir.9KG017200, Pavir.9KG026100, Pavir.9KG064800, Pavir.9KG069500, Pavir.9KG074700, Pavir.9KG079700, Pavir.9KG082500, Pavir.9KG086300, Pavir.9KG088300, Pavir.9KG117800, Pavir.9KG133000, Pavir.9KG137400, Pavir.9KG143900, Pavir.9KG147300, Pavir.9KG164700, Pavir.9KG189400, Pavir.9KG192200, Pavir.9KG193300, Pavir.9KG196300, Pavir.9KG198500, Pavir.9KG198600,
Pavir.9KG202000, Pavir.9KG210300, Pavir.9KG216700, Pavir.9KG218100, Pavir.9KG222800, Pavir.9KG231200, Pavir.9KG231300, Pavir.9KG234100, Pavir.9KG234600, Pavir.9KG277600, Pavir.9KG277800, Pavir.9KG305900, Pavir.9KG308300, Pavir.9KG313900, Pavir.9KG328400, Pavir.9KG337200, Pavir.9KG352900, Pavir.9KG360000, Pavir.9KG390800, Pavir.9KG398000, Pavir.9KG401200, Pavir.9KG419100, Pavir.9KG423100, Pavir.9KG425000, Pavir.9KG425500,
Pavir.9KG436900, Pavir.9KG441800, Pavir.9KG446100, Pavir.9KG450200, Pavir.9KG483800, Pavir.9KG484700, Pavir.9KG485000, Pavir.9KG498000, Pavir.9KG528700, Pavir.9KG543000, Pavir.9KG544700, Pavir.9KG565700, Pavir.9KG583900, Pavir.9KG584000, Pavir.9KG585700, Pavir.9KG614200, Pavir.9KG615300, Pavir.9KG635100, Pavir.9KG636800, Pavir.9KG637900, Pavir.9KG638200, Pavir.9NG000400, Pavir.9NG000800, Pavir.9NG011100, Pavir.9NG015200,
Pavir.9NG026400, Pavir.9NG030600, Pavir.9NG035600, Pavir.9NG041900, Pavir.9NG065100, Pavir.9NG075200, Pavir.9NG078800, Pavir.9NG081100, Pavir.9NG081200, Pavir.9NG083300, Pavir.9NG092600, Pavir.9NG101900, Pavir.9NG102800, Pavir.9NG107900, Pavir.9NG109300, Pavir.9NG109900, Pavir.9NG110000, Pavir.9NG113200, Pavir.9NG121000, Pavir.9NG124100, Pavir.9NG146800, Pavir.9NG148700, Pavir.9NG150400, Pavir.9NG152900, Pavir.9NG158500,
Pavir.9NG168200, Pavir.9NG168300, Pavir.9NG169400, Pavir.9NG172400, Pavir.9NG188600, Pavir.9NG218100, Pavir.9NG219800, Pavir.9NG234600, Pavir.9NG276000, Pavir.9NG280100, Pavir.9NG294400, Pavir.9NG303600, Pavir.9NG306500, Pavir.9NG322000, Pavir.9NG330600, Pavir.9NG330800, Pavir.9NG331400, Pavir.9NG336100, Pavir.9NG349900, Pavir.9NG372100, Pavir.9NG374400, Pavir.9NG386200, Pavir.9NG387100, Pavir.9NG398000, Pavir.9NG399200,
Pavir.9NG404500, Pavir.9NG414000, Pavir.9NG435700, Pavir.9NG435800, Pavir.9NG454900, Pavir.9NG462700, Pavir.9NG471200, Pavir.9NG471300, Pavir.9NG471700, Pavir.9NG472400, Pavir.9NG477800, Pavir.9NG481500, Pavir.9NG493000, Pavir.9NG506500, Pavir.9NG506700, Pavir.9NG522100, Pavir.9NG539500, Pavir.9NG548500, Pavir.9NG548600, Pavir.9NG575000, Pavir.9NG576800, Pavir.9NG586300, Pavir.9NG587900, Pavir.9NG609500, Pavir.9NG613300,
Pavir.9NG627300, Pavir.9NG648400, Pavir.9NG649100, Pavir.9NG649300, Pavir.9NG650700, Pavir.9NG662300, Pavir.9NG665800, Pavir.9NG675100, Pavir.9NG676300, Pavir.9NG678000, Pavir.9NG682600, Pavir.9NG685800, Pavir.9NG689700, Pavir.9NG700700, Pavir.9NG703900, Pavir.9NG718500, Pavir.9NG722500, Pavir.9NG730100, Pavir.9NG730200, Pavir.9NG744700, Pavir.9NG744800, Pavir.9NG751600, Pavir.9NG752800, Pavir.9NG758100, Pavir.9NG760700,
Pavir.9NG764100, Pavir.9NG770900, Pavir.9NG772100, Pavir.9NG773700, Pavir.9NG780900, Pavir.9NG796400, Pavir.9NG821400, Pavir.9NG829800, Pavir.9NG834400, Pavir.9NG836300, Pavir.9NG847000, Pavir.J001400, Pavir.J008800, Pavir.J013100, Pavir.J027600, Pavir.J028100, Pavir.J044000, Pavir.J049700, Pavir.J060100, Pavir.J060800, Pavir.J070700, Pavir.J075700, Pavir.J089400, Pavir.J110400, Pavir.J124600,
Pavir.J147300, Pavir.J150600, Pavir.J151700, Pavir.J152100, Pavir.J166500, Pavir.J168600, Pavir.J182300, Pavir.J189300, Pavir.J231900, Pavir.J250500, Pavir.J258000, Pavir.J279400, Pavir.J283200, Pavir.J286900, Pavir.J288000, Pavir.J303900, Pavir.J309500, Pavir.J309600, Pavir.J312200, Pavir.J315100, Pavir.J340400, Pavir.J343800, Pavir.J346400, Pavir.J354700, Pavir.J362500,
Pavir.J378000, Pavir.J378200, Pavir.J385100, Pavir.J385200, Pavir.J391100, Pavir.J400100, Pavir.J405400, Pavir.J432500, Pavir.J435600, Pavir.J444600, Pavir.J445200, Pavir.J465400, Pavir.J466700, Pavir.J470700, Pavir.J479900, Pavir.J485000, Pavir.J491200, Pavir.J491900, Pavir.J509100, Pavir.J521700, Pavir.J530000, Pavir.J530100, Pavir.J532000, Pavir.J534700, Pavir.J542000,
Pavir.J550300, Pavir.J568100, Pavir.J569900, Pavir.J571500, Pavir.J574000, Pavir.J579600, Pavir.J581900, Pavir.J606200, Pavir.J616300, Pavir.J617700, Pavir.J668700, Pavir.J677000, Pavir.J681500, Pavir.J700600, Pavir.J704400, Pavir.J733000, Pavir.J740900, Pavir.J748600, Pavir.J751300, Pavir.J780400, Pavir.J788100
